Pathway: Complement and coagulation cascades - Macaca mulatta (rhesus monkey)
KEGG pathway mcc04610
Organism: Macaca mulatta (rhesus monkey) (Eukaryotes > Animals > Mammals > Primates)
Projected from a reference pathway through KEGG orthologs, so not all of it need apply to this organism.
Class: Organismal Systems > Immune system

The complement system is a proteolytic cascade in blood plasma and a mediator of innate immunity, a nonspecific defense mechanism against pathogens. There are three pathways of complement activation: the classical pathway, the lectin pathway, and the alternative pathway. All of these pathways generate a crucial enzymatic activity that, in turn, generates the effector molecules of complement. The main consequences of complement activation are the opsonization of pathogens, the recruitment of inflammatory and immunocompetent cells, and the direct killing of pathogens. Blood coagulation is another series of proenzyme-to-serine protease conversions, culminating the formation of thrombin, the enzyme responsible for the conversion of soluble fibrinogen to the insoluble fibrin clot. Protease-activated receptors, such as those activated by thrombin, are members of G protein-coupled receptors and function as a mediator of innate immunity. The kallikrein-kinin system is an endogenous metabolic cascade, triggering of which results in the release of vasoactive kinins (bradykinin-related peptides). Kinin peptides are implicated in many physiological and pathological processes including the regulation of blood pressure and sodium homeostasis, inflammatory processes, and the cardioprotective effects of preconditioning.

[Interactions and regulation (reference wiring, genes placed by orthology)]
F7 activates Coagulation factor VIIa.
C3 activates Complement C3(H2O).
The complex of Complement C3(H2O) + CFD activates Complement C3(H2O)/Complement factor Bb.
Complement C3(H2O)/Complement factor Bb activates C3.
C3 activates Complement component 3b.
SERPINC1/SERPINA5 inhibits Coagulation factor IXa.
The complex of Coagulation factor IXa + Coagulation factor VIIIa activates F10.
F10 activates Coagulation factor Xa.
The complex of VWF + F8 activates Coagulation factor VIIIa.
SERPINC1/SERPING1 inhibits Coagulation factor XIa, Coagulation factor XIIa and Plasma kallikrein.
Coagulation factor XIIa activates F11 and KLKB1.
F11 activates Coagulation factor XIa.
Coagulation factor XIa activates F9.
F9 activates Coagulation factor IXa.
KLKB1 activates Plasma kallikrein.
Plasma kallikrein activates F12, KNG1 and PLG.
F12 activates Coagulation factor XIIa.
KNG1 activates Bradykinin.
Bradykinin activates BDKRB1/BDKRB2.
PLG activates Plasmin.
Plasmin activates C3 and C5.
C3 activates C3a anaphylatoxin.
C3a anaphylatoxin activates C3AR1.
C5 activates Complement component 5b and C5a anaphylatoxin.
C5a anaphylatoxin activates C5AR1.
SERPING1 inhibits C1QA group (C1QA, C1QB, C1QC, C1R, C1S, 722144 [C1R]) and the complex of MBL2/MBL1/114680587 [MBL] + MASP1/MASP2.
C1QA group activates C4B/721200 [C4] and C2.
C4B/721200 [C4] activates Complement component 4b/Complement component 2a.
Complement component 4b/Complement component 2a activates C3.
C2 activates Complement component 4b/Complement component 2a.
The complex of MBL2/MBL1/114680587 [MBL] + MASP1/MASP2 activates C4B/721200 [C4] and C2.
CFD activates the complex of Complement C3(H2O) + CFB.
TFPI inhibits Coagulation factor VIIa and Coagulation factor Xa.
The complex of F3 + Coagulation factor VIIa activates F10.
The complex of Coagulation factor Xa + Coagulation factor Va activates F2.
F2 activates Thrombin.
Thrombin activates FGA/FGB/FGG, F13A1/F13B, F2R, F2RL2/F2RL3, CPB2, C3 and C5.
F13A1/F13B activates Coagulation factor XIIIa.
CPB2 inhibits Plasmin.
FGA/FGB/FGG activates Fibrin.
F5 activates Coagulation factor Va.
SERPINA5 inhibits APC.
APC inhibits SERPINE1 group (SERPINE1, SERPINB2, SERPINA5, SERPINE2).
APC activates F2R.
SERPINE1 group inhibits PLAT and PLAU.
PLAU activates PLG and PLAUR.
PLAT activates PLG.
The complex of Complement component 3b + CFD activates Complement component 3b/Complement factor Bb.
Complement component 3b/Complement factor Bb activates C3.
CFD activates the complex of Complement component 3b + CFB.
CFHR2/CFHR4/CFHR5 inhibits CFH.
SERPINC1/SERPINA5 inhibits Coagulation factor Xa.
The complex of Thrombin + THBD + PROCR activates PROC.
PROC activates APC.
The complex of APC + PROS1 inhibits Coagulation factor Va and Coagulation factor VIIIa.
A2M inhibits PLAU.
SERPINA1/SERPING1 inhibits PLAU.
The complex of ZP3R group (ZP3R, C4BPA, C4BPB, CD46) + CFI activates Complement component 4b.
Complement component 4b/Complement component 2a/Complement component 3b activates C5.
Complement component 3b/Complement factor Bb activates C5.
The complex of CFI + CFH/CR1/CD46 activates Complement component 3b.
Complement component 3b activates VSIG4 and CR1.
SERPINC1 group (SERPINC1, SERPINA5, SERPIND1, SERPINE2) inhibits Thrombin.
A2M inhibits Thrombin.
A2M inhibits Plasmin.
SERPINF2 group (SERPINF2, SERPINA1, SERPINE2, SERPING1) inhibits Plasmin.
CD59 inhibits Complement component 5b.
The complex of CFI + CR1 activates Complement iC3b.
Complement iC3b activates VSIG4, CR1, CR2, ITGAM/ITGB2 and ITGAX/ITGB2.
Complement component 3d activates CR2.
CLU inhibits Complement component 5b.
VTN inhibits the complex of C6 group (C6, C7, C8A, C8B, C8G, C9) + Complement component 5b.

[Genes]
CPB2 (703317): carboxypeptidase B2 isoform X1 [K01300; EC 3.4.17.20]
F2 (712729): prothrombin precursor [K01313; EC 3.4.21.5]
F10 (714132): coagulation factor X precursor [K01314; EC 3.4.21.6]
PLG (703891): plasminogen precursor [K01315; EC 3.4.21.7]
F7 (721933): coagulation factor VII precursor [K01320; EC 3.4.21.21]
F9 (695578): coagulation factor IX precursor [K01321; EC 3.4.21.22]
F11 (702117): coagulation factor XI isoform X1 [K01323; EC 3.4.21.27]
KLKB1 (696639): plasma kallikrein isoform X1 [K01324; EC 3.4.21.34]
F12 (699875): coagulation factor XII isoform X1 [K01328; EC 3.4.21.38]
C1R (722133): complement C1r subcomponent isoform X2 [K01330; EC 3.4.21.41]
722144: LOW QUALITY PROTEIN: complement C1r subcomponent-like [K01330; EC 3.4.21.41]
C1S (714589): complement C1s subcomponent [K01331; EC 3.4.21.42]
C2 (106997899): complement C2 isoform X1 [K01332; EC 3.4.21.43]
CFI (720962): complement factor I isoform X1 [K01333; EC 3.4.21.45]
CFD (721138): complement factor D [K01334; EC 3.4.21.46]
CFB (716809): complement factor B [K01335; EC 3.4.21.47]
PLAT (704475): tissue-type plasminogen activator [K01343; EC 3.4.21.68]
PROC (699077): vitamin K-dependent protein C isoform X1 [K01344; EC 3.4.21.69]
PLAU (705853): urokinase-type plasminogen activator isoform X1 [K01348; EC 3.4.21.73]
KNG1 (707466): kininogen-1 [K03898]
F8 (100424151): coagulation factor VIII [K03899]
VWF (722019): von Willebrand factor precursor [K03900]
F3 (714456): coagulation factor III (tissue factor) [K03901]
F5 (704695): coagulation factor V (labile factor) [K03902]
FGA (698244): fibrinogen alpha chain isoform X1 [K03903]
FGB (698487): fibrinogen beta chain [K03904]
FGG (698363): fibrinogen gamma chain isoform X1 [K03905]
F13B (711237): coagulation factor XIII B chain isoform X1 [K03906]
THBD (702132): thrombomodulin precursor [K03907]
PROS1 (694845): protein S [K03908]
TFPI (613026): tissue factor pathway inhibitor precursor [K03909]
A2M (716834): alpha-2-macroglobulin isoform X2 [K03910]
SERPINC1 (708854): antithrombin-III precursor [K03911]
SERPIND1 (696950): heparin cofactor 2 precursor [K03912]
SERPINA5 (702078): plasma serine protease inhibitor precursor [K03913]
F2R (707370): proteinase-activated receptor 1 [K03914]
BDKRB1 (712251): B1 bradykinin receptor [K03915]
BDKRB2 (703698): B2 bradykinin receptor [K03916]
F13A1 (711264): coagulation factor XIII A chain isoform X1 [K03917; EC 2.3.2.13]
SERPINE1 (713883): plasminogen activator inhibitor 1 [K03982]
SERPINF2 (100427699): alpha-2-antiplasmin isoform X2 [K03983]
SERPINA1 (701361): alpha-1-antitrypsin precursor [K03984]
PLAUR (710662): urokinase plasminogen activator surface receptor isoform X2 [K03985]
C1QA (708477): complement C1q subcomponent subunit A [K03986]
C1QB (718307): complement C1q subcomponent subunit B [K03987]
C1QC (708589): complement C1q subcomponent subunit C precursor [K03988]
721200: LOW QUALITY PROTEIN: complement C4-A [K03989]
C4B (723314): LOW QUALITY PROTEIN: complement C4-B-like [K03989]
C3 (703613): complement C3 [K03990]
114680587: mannose-binding protein A-like [K03991]
MBL2 (702652): mannose-binding protein C precursor [K03991]
MBL1 (707965): mannose-binding protein A [K03991]
MASP1 (708206): mannan-binding lectin serine protease 1 isoform X1 [K03992; EC 3.4.21.-]
MASP2 (722714): mannan-binding lectin serine protease 2 isoform X1 [K03993; EC 3.4.21.104]
C5 (700467): complement C5 isoform X1 [K03994]
C6 (696266): complement component C6 [K03995]
C7 (696926): complement component C7 isoform X2 [K03996]
C8A (716114): complement component C8 alpha chain [K03997]
C8B (716155): complement component C8 beta chain isoform X1 [K03998]
C8G (721647): complement component C8 gamma chain [K03999]
C9 (694223): complement component C9 [K04000]
SERPING1 (703928): plasma protease C1 inhibitor [K04001]
ZP3R (114680255): complement component 4 binding protein alpha [K04002]
C4BPA (693382): complement component 4 binding protein alpha [K04002]
C4BPB (693636): complement component 4 binding protein beta [K04003]
CFH (717346): complement factor H isoform X1 [K04004]
CD55 (714370): complement decay-accelerating factor isoform X2 [K04006]
CD46 (714082): membrane cofactor protein precursor [K04007]
CD59 (693402): CD59 glycoprotein precursor [K04008]
C3AR1 (716086): C3a anaphylatoxin chemotactic receptor [K04009]
C5AR1 (718056): C5a anaphylatoxin chemotactic receptor 1 [K04010]
CR1 (718120): complement receptor type 1 [K04011]
CR2 (714202): complement receptor type 2 isoform X1 [K04012]
F2RL2 (707260): coagulation factor II (thrombin) receptor-like 2 [K04235]
F2RL3 (718843): proteinase-activated receptor 4 [K04236]
VTN (708499): vitronectin [K06251]
ITGAM (714832): integrin alpha-M isoform X3 [K06461]
ITGAX (100427850): integrin alpha-X isoform X1 [K06462]
ITGB2 (710577): integrin beta-2 isoform X1 [K06464]
PROCR (706040): protein C receptor, endothelial (EPCR) [K06557]
SERPINE2 (707121): glia-derived nexin [K16643]
CLU (677866): clusterin precursor [K17252]
SERPINB2 (701805): plasminogen activator inhibitor 2 [K19821]
VSIG4 (709685): V-set and immunoglobulin domain-containing protein 4 [K19822]
CFHR2 (106994228): complement factor H-related protein 1/2/3 [K23815]
CFHR4 (100428549): complement factor H-related protein 4 [K23816]
CFHR5 (106994227): complement factor H-related protein 5 [K23817]
ADTRP (699609): androgen-dependent TFPI-regulating protein [K29010]
